# Glyoxylate and dicarboxylate metabolism - Pseudodesulfovibrio thermohalotolerans
KEGG pathway pthe00630
Organism: Pseudodesulfovibrio thermohalotolerans (Prokaryotes > Bacteria > Thermodesulfobacteriota > Pseudodesulfovibrio)
The steps and any description are KEGG's general ones. This genome's genes are matched to them by orthology.
Only part of this genome's gene assignments is listed here.
Class: Metabolism > Carbohydrate metabolism

Glyoxylate cycle (module M00012, partly present)
1. Acetyl-CoA + Oxaloacetate <=> Citrate. Citrate + CoA <=> Acetyl-CoA + H2O + Oxaloacetate (R00351, EC 2.3.3.1). Catalysed by citrate synthase: LF599_12865.
2. Citrate <=> cis-Aconitate. Citrate <=> cis-Aconitate + H2O (R01325, EC 4.2.1.3). Catalysed by aconitate hydratase: LF599_17865.
3. cis-Aconitate <=> Isocitrate. Isocitrate <=> cis-Aconitate + H2O (R01900, EC 4.2.1.3). Catalysed by aconitate hydratase: LF599_17865.
4. Isocitrate => Glyoxylate. Reaction R00479.
5. Acetyl-CoA + Glyoxylate <=> (S)-Malate. (S)-Malate + CoA <=> Acetyl-CoA + H2O + Glyoxylate (R00472, EC 2.3.3.9). Catalysed by malate synthase: LF599_07125.
6. (S)-Malate <=> Oxaloacetate. Reaction R00342.

Further reactions
2-Phosphoglycolate => Glycolate. 2-Phosphoglycolate + H2O <=> Glycolate + Orthophosphate (R01334, EC 3.1.3.18). Catalysed by phosphoglycolate phosphatase: LF599_00680.
Glycolate + Oxygen <=> Glyoxylate + Hydrogen peroxide (R00475, EC 1.1.3.15). Catalysed by glycolate dehydrogenase FAD-linked subunit: LF599_02155, LF599_12195; glycolate dehydrogenase iron-sulfur subunit: LF599_04135, LF599_12200.
Hydrogen peroxide => Oxygen. 2 Hydrogen peroxide <=> Oxygen + 2 H2O (R00009, EC 1.11.1.6). Catalysed by catalase: LF599_01770.
Glycine => L-Serine. 5,10-Methylenetetrahydrofolate + Glycine + H2O <=> Tetrahydrofolate + L-Serine (R00945, EC 2.1.2.1). Catalysed by glycine hydroxymethyltransferase: LF599_15205.
Hydroxypyruvate => D-Glycerate. D-Glycerate + NAD+ <=> Hydroxypyruvate + NADH + H+ (R01388, EC 1.1.1.26). Catalysed by glyoxylate reductase: LF599_03440.
Glycine => Ammonia. Glycine + Tetrahydrofolate + NAD+ <=> 5,10-Methylenetetrahydrofolate + Ammonia + CO2 + NADH + H+ (R01221, EC 1.4.1.27). Catalysed by glycine cleavage system P protein (glycine dehydrogenase) subunit 1: gcvPA (LF599_06280); glycine cleavage system P protein (glycine dehydrogenase) subunit 2: gcvPB (LF599_06275); dihydrolipoyl dehydrogenase: LF599_06270; glycine cleavage system T protein (aminomethyltransferase): gcvT (LF599_09365); glycine cleavage system H protein: gcvH (LF599_06285).
Formate <=> CO2. Formate + NAD+ <=> H+ + CO2 + NADH (R00519, EC 1.17.1.9). Catalysed by formate dehydrogenase major subunit: fdnG (LF599_03725), fdnG (LF599_08235), fdnG (LF599_12025); formate dehydrogenase iron-sulfur subunit: LF599_08240, LF599_12030; formate dehydrogenase subunit gamma: LF599_01625.
Glycolate => Glyoxylate. Glycolate + Acceptor <=> Glyoxylate + Reduced acceptor (R00476, EC 1.1.99.14). Catalysed by glycolate dehydrogenase FAD-linked subunit: LF599_02155, LF599_12195; glycolate dehydrogenase iron-sulfur subunit: LF599_04135, LF599_12200.
Glycolate <=> Glyoxylate. Glycolate + NAD+ <=> Glyoxylate + NADH + H+ (R00717, EC 1.1.1.26). Catalysed by glyoxylate reductase: LF599_03440.
L-Glutamate => L-Glutamine. ATP + L-Glutamate + Ammonia <=> ADP + Orthophosphate + L-Glutamine (R00253, EC 6.3.1.2). Catalysed by glutamine synthetase: LF599_00510, LF599_03125.
Acetate => Acetyl-CoA. ATP + Acetate + CoA <=> AMP + Diphosphate + Acetyl-CoA (R00235, EC 6.2.1.1). Catalysed by acetyl-CoA synthetase: acs (LF599_01595), acs (LF599_01765), LF599_01980.
4-Hydroxy-2-oxoglutarate <=> Pyruvate + Glyoxylate (R00470, EC 4.1.3.42). Catalysed by 2-dehydro-3-deoxyphosphogluconate aldolase / (4S)-4-hydroxy-2-oxoglutarate aldolase: LF599_02705.
N-Formylderivatives => Formate. Formamide + H2O <=> Formate + Ammonia (R00524, EC 3.5.1.49). Catalysed by formamidase: LF599_15735.
N-Formylderivatives => Formate. 10-Formyltetrahydrofolate + H2O <=> Formate + Tetrahydrofolate (R00944, EC 3.5.1.10). Catalysed by formyltetrahydrofolate deformylase: purU (LF599_05110).

Modules complete in this genome
Glycine cleavage system (M00621)
